Organism: Solanum lycopersicum
Source: MapMan bin assignment (PLAZA 5.0)

Genes assigned to this bin (2):
- LOC101255254 (triacylglycerol lipase SDP1-like)
- Solyc10g079770.3

MapMan bin: Lipid metabolism > lipid degradation > triacylglycerol lipase activities > diacyl-/triacylglycerol lipase activities > lipase (Patatin/SDP)
Identifier: 5.7.1.2.1
Parent bin: Lipid metabolism > lipid degradation > triacylglycerol lipase activities > diacyl-/triacylglycerol lipase activities
